DTTP biosynthesis in Wenjunlia vitaminophila

Class: Pyrimidine metabolism. Proteins placed by automatic annotation (unreviewed entries).

Member: thymidylate synthase (FAD) (EC 2.1.1.148). Genes: thyX (AQ490_02325, A0A0T6LY20)
  dUMP + (6R)-5,10-methylene-5,6,7,8-tetrahydrofolate + NADPH + H(+) = dTMP + (6S)-5,6,7,8-tetrahydrofolate + NADP(+) [RHEA:29043]
